L-arginine degradation via ADI pathway in Aerococcus sanguinicola

Class: Amino-acid degradation. Proteins placed by automatic annotation (unreviewed entries).

Sub-pathway: carbamoyl phosphate from L-arginine
Step 1 of 2: arginine deiminase (EC 3.5.3.6). Genes: arcA (AWM72_00275, A0A0X8F9M3)
  L-arginine + H2O = L-citrulline + NH4(+) [RHEA:19597]
